One subsystem of 1852367.3 (emmamglass/ProbioticsAndWomensHealth), a genome-scale metabolic model of Ihubacter massiliensis: 66 reactions and 74 genes.
The model file names no subsystems; reactions are grouped by the subsystem or pathway that their identifiers have in BiGG, VMH, KEGG or MetaCyc, so a group may be only a fragment of its pathway.
The model names genes by KEGG entries, such as amic:Ami3637_11785. These are probably homologs, not this organism's own genes.

reaction | equation | compartment | EC | gene rule | PMID
CTP synthase | L-Glutamine + UTP + H2O + ATP => Phosphate + L-Glutamate + CTP + ADP + 2 H+ | cytosol | 6.3.4.2 | amic:Ami3637_11785 | -
Ctp Diphosphohydrolase (Diphosphate-Forming) | CTP + H2O => PPi + CMP + 2 H+ | cytosol | 3.6.1.-, 3.6.1.65, 3.6.1.8 | arf:AR1Y2_0359 | -
Utp:Ammonia Ligase (Adp-Forming) | ATP + NH3 + UTP => ADP + Phosphate + CTP + 2 H+ | cytosol | 6.3.4.2 | amic:Ami3637_11785 | -
CARBPSYN-RXN | H2CO3 + H2O + 2 ATP + L-Glutamine => Carbamoylphosphate + 2 ADP + Phosphate + L-Glutamate + 2 H+ | cytosol | 6.3.5.5 | nfn:NFRAN_0026 or amic:Ami3637_11910 or haxi:HAALTHF_04080n or amic:Ami3637_11905 | -
ASPCARBTRANS-RXN | L-Aspartate + Carbamoylphosphate => Phosphate + H+ + N-Carbamoyl-L-aspartate | cytosol | 2.1.3.2 | lbw:C3V36_02250 or lbw:C3V36_02255 | -
Dihydroorotase | N-Carbamoyl-L-aspartate + H+ <=> S-Dihydroorotate + H2O | cytosol | 3.5.2.3 | ash:AL1_30910 or ssm:Spirs_1673 or acn:ACIS_00399 or gym:GYMC10_1843 | -
(S)-Dihydroorotate:Nad+ Oxidoreductase | NAD + S-Dihydroorotate <=> NADH + H+ + Orotate | cytosol | 1.3.1.14, 1.3.3.2 | tprf:A3L09_00400 or cpro:CPRO_23590 | -
OPRT | Orotidylic acid + PPi + H+ <=> Orotate + PRPP | cytosol | 2.4.2.10 | mpy:Mpsy_1827 or acou:A5CBH24_14940 or cpro:CPRO_23610 | -
UMP diphosphorylase | Uracil + PRPP => PPi + H+ + UMP | cytosol | 2.4.2.9 | amij:EQM06_01145 | -
Rxnqt-4150 | UMP + H2O => Uridine + Phosphate | cytosol | 3.1.3.5 | emt:CPZ25_014430 or gpa:GPA_27650 or bih:BIP78_1623 or cmiu:B1H56_14160 or mdv:C5Q96_06450 or blab:EYS05_04420 or amij:EQM06_12105 | -
ITP:uridine 5'-phosphotransferase | ITP + Uridine <=> H+ + IDP + UMP | cytosol | 2.7.1.48 | ial:IALB_0134 or amij:EQM06_01745 | -
ITP:cytidine 5'-phosphotransferase | ITP + Cytidine <=> CMP + H+ + IDP | cytosol | 2.7.1.48 | ial:IALB_0134 or amij:EQM06_01745 | -
Ump Kinase | ATP + H+ + UMP <=> ADP + UDP | cytosol | 2.7.4.14, 2.7.4.22, 2.7.4.4 | anr:Ana3638_08375 or amic:Ami3637_13780 or bpb:bpr_I1473 or coo:CCU_26590 or ehl:EHLA_1114 or bhan:CGC63_12345 or amic:Ami3637_13310 | -
dUTP:uridine 5'-phosphotransferase | dUTP + Uridine <=> dUDP + H+ + UMP | cytosol | 2.7.1.48 | ial:IALB_0134 or amij:EQM06_01745 | -
dGTP:uridine 5'-phosphotransferase | dGTP + Uridine <=> dGDP + H+ + UMP | cytosol | 2.7.1.48 | ial:IALB_0134 or amij:EQM06_01745 | -
GTP:uridine 5'-phosphotransferase | GTP + Uridine <=> GDP + H+ + UMP | cytosol | 2.7.1.48 | ial:IALB_0134 or amij:EQM06_01745 | -
UTP:uridine 5'-phosphotransferase | UTP + Uridine <=> UDP + H+ + UMP | cytosol | 2.7.1.48 | ial:IALB_0134 or amij:EQM06_01745 | -
dCTP:uridine 5'-phosphotransferase | Uridine + dCTP <=> H+ + UMP + dCDP | cytosol | 2.7.1.48 | ial:IALB_0134 or amij:EQM06_01745 | -
dTTP:uridine 5'-phosphotransferase | Uridine + TTP <=> H+ + UMP + dTDP | cytosol | 2.7.1.48 | ial:IALB_0134 or amij:EQM06_01745 | -
ATP:uridine 5'-phosphotransferase | ATP + Uridine <=> ADP + H+ + UMP | cytosol | 2.7.1.48 | ial:IALB_0134 or amij:EQM06_01745 | -
dATP:uridine 5'-phosphotransferase | dATP + Uridine <=> H+ + UMP + dADP | cytosol | 2.7.1.48 | ial:IALB_0134 or amij:EQM06_01745 | -
dATP:cytidine 5'-phosphotransferase | dATP + Cytidine <=> dADP + CMP + H+ | cytosol | 2.7.1.48 | ial:IALB_0134 or amij:EQM06_01745 | -
dTTP:cytidine 5'-phosphotransferase | TTP + Cytidine <=> dTDP + CMP + H+ | cytosol | 2.7.1.48 | ial:IALB_0134 or amij:EQM06_01745 | -
Thymidylate Kinase | ATP + H+ + dTMP <=> ADP + dTDP | cytosol | 2.7.4.12, 2.7.4.13, 2.7.4.9 | abut:Ami103574_12830 | -
Cytidylate Kinase | ATP + H+ + dCMP <=> dCDP + ADP | cytosol | 2.7.4.14, 2.7.4.25 | anr:Ana3638_08375 or amic:Ami3637_13780 or bpb:bpr_I1473 or coo:CCU_26590 or ehl:EHLA_1114 or bhan:CGC63_12345 | -
dCTP:cytidine 5'-phosphotransferase | dCTP + Cytidine <=> CMP + H+ + dCDP | cytosol | 2.7.1.48 | ial:IALB_0134 or amij:EQM06_01745 | -
2'-Deoxycytidine diphosphate:oxidized-thioredoxin 2'-oxidoreductase | CDP + trdrd <=> H2O + dCDP + trdox | cytosol | 1.17.4.1 | mer:MMINT_04250 or sox:TM7x_00225 or hdh:G5B40_05200 | -
dCDP nucleotidohydrolase | H2O + dCDP => Phosphate + 2 H+ + dCMP | cytosol | 3.6.1.12, 3.6.1.6 | mfol:DXT68_01060 | -
5'-Nucleotidase (Dcmp) | dCMP + H2O => Deoxycytidine + Phosphate | cytosol | 3.1.3.-, 3.1.3.5 | emt:CPZ25_014430 or gpa:GPA_27650 or bih:BIP78_1623 or cmiu:B1H56_14160 or mdv:C5Q96_06450 or blab:EYS05_04420 or amij:EQM06_12105 | -
Deoxycytidine aminohydrolase | H2O + H+ + Deoxycytidine <=> NH3 + Deoxyuridine | cytosol | 3.5.4.14, 3.5.4.5 | amic:Ami3637_00580 | -
deoxyuridine:orthophosphate 2-deoxy-D-ribosyltransferase | Phosphate + Deoxyuridine <=> Uracil + deoxyribose-1-phosphate | cytosol | 2.4.2.1, 2.4.2.23, 2.4.2.3 | amic:Ami3637_14145 or amij:EQM06_06780 or ols:Olsu_1422 | -
5,6-Dihydrouracil:NAD+ oxidoreductase | NAD + Hydrouracil <=> Uracil + NADH + H+ | cytosol | 1.3.1.1 | cpro:CPRO_21520 or acac:EYQ97_00720 or cpro:CPRO_21510 or tfr:BR63_13685 | -
Uridine:Phosphate Alpha-D-Ribosyltransferase | Phosphate + Uridine <=> Uracil + Ribose 1-phosphate | cytosol | 2.4.2.2, 2.4.2.3 | amic:Ami3637_14145 | -
Cytidine:orthophosphate alpha-D-ribosyltransferase | Cytosine + Ribose 1-phosphate => Phosphate + Cytidine | cytosol | 2.4.2.2 | amic:Ami3637_14145 | -
UTP:cytidine 5'-phosphotransferase | UTP + Cytidine <=> UDP + CMP + H+ | cytosol | 2.7.1.48 | ial:IALB_0134 or amij:EQM06_01745 | -
dUTP:cytidine 5'-phosphotransferase | dUTP + Cytidine <=> CMP + H+ + dUDP | cytosol | 2.7.1.48 | ial:IALB_0134 or amij:EQM06_01745 | -
ATP:dUMP phosphotransferase | ATP + H+ + dUMP <=> ADP + dUDP | cytosol | 2.7.4.4, 2.7.4.9 | abut:Ami103574_12830 | -
2'-Deoxyuridine 5'-diphosphate:oxidized-thioredoxin | UDP + trdrd <=> H2O + dUDP + trdox | cytosol | 1.17.4.1 | mer:MMINT_04250 or sox:TM7x_00225 or hdh:G5B40_05200 | -
Thioredoxin Reductase (Nadph) | trdox + NADPH + H+ <=> trdrd + NADP | cytosol | 1.6.4.5, 1.8.1.9 | req:REQ_25220 or cpe:CPE0783 or emt:CPZ25_013410 or cdf:CD630_21170 or bprs:CK3_07190 or cbol:CGC65_00215 or byl:A4V09_10330 or chy:CHY_0560 or myv:G155_13275 | -
dGTP:cytidine 5'-phosphotransferase | dGTP + Cytidine <=> CMP + H+ + dGDP | cytosol | 2.7.1.48 | ial:IALB_0134 or amij:EQM06_01745 | -
ATP:cytidine 5'-phosphotransferase | ATP + Cytidine <=> ADP + CMP + H+ | cytosol | 2.7.1.-, 2.7.1.213, 2.7.1.48 | ial:IALB_0134 or amij:EQM06_01745 | -
GTP:cytidine 5'-phosphotransferase | GTP + Cytidine <=> GDP + CMP + H+ | cytosol | 2.7.1.-, 2.7.1.48 | ial:IALB_0134 or amij:EQM06_01745 | -
Cytidine Deaminase | H2O + H+ + Cytidine <=> NH3 + Uridine | cytosol | 3.5.4.5 | amic:Ami3637_00580 | -
Thymidine:Phosphate Deoxy-Alpha-D-Ribosyltransferase | Phosphate + Thymidine <=> deoxyribose-1-phosphate + Thymine | cytosol | 2.4.2.2, 2.4.2.4 | amic:Ami3637_14145 | -
5,6-Dihydrothymine:NAD+ oxidoreductase | Dihydrothymine + NAD <=> Thymine + NADH + H+ | cytosol | 1.3.1.1 | cpro:CPRO_21520 or acac:EYQ97_00720 or cpro:CPRO_21510 or tfr:BR63_13685 | -
5-Methylcytosine aminohydrolase | 5-Methylcytosine + H2O + H+ <=> Thymine + NH3 | cytosol | 3.5.4.1 | loki:Lokiarch_40350 | -
ATP:deoxyuridine 5'-phosphotransferase | ATP + Deoxyuridine <=> ADP + H+ + dUMP | cytosol | 2.7.1.21 | amij:EQM06_08050 | -
5'-Nucleotidase (Dump) | dUMP + H2O => Deoxyuridine + Phosphate | cytosol | 3.1.3.5 | emt:CPZ25_014430 or gpa:GPA_27650 or bih:BIP78_1623 or cmiu:B1H56_14160 or mdv:C5Q96_06450 or blab:EYS05_04420 or amij:EQM06_12105 | -
5,10-Methylenetetrahydrofolate:dUMP C-methyltransferase | 5-10-Methylenetetrahydrofolate + dUMP => dTMP + Dihydrofolate | cytosol | 2.1.1.45 | amij:EQM06_10080 | -
5'-nucleotidase (dTMP) | dTMP + H2O => Thymidine + Phosphate | cytosol | 3.1.3.35, 3.1.3.5 | emt:CPZ25_014430 or gpa:GPA_27650 or bih:BIP78_1623 or cmiu:B1H56_14160 or mdv:C5Q96_06450 or blab:EYS05_04420 or amij:EQM06_12105 | -
ATP:thymidine 5'-phosphotransferase | Thymidine + ATP <=> dTMP + ADP + H+ | cytosol | 2.7.1.21 | amij:EQM06_08050 | -
Dcmp Aminohydrolase | H2O + H+ + dCMP <=> NH3 + dUMP | cytosol | 3.5.4.12 | amic:Ami3637_08580 | -
Dihydropyrimidinase | Hydrouracil + H2O <=> 3-Ureidopropanoate + H+ | cytosol | 3.5.2.2 | esr:ES1_26130 or eac:EAL2_c19180 or cbol:CGC65_20565 | -
Beta-ureidopropionase | H2O + 2 H+ + 3-Ureidopropanoate => CO2 + NH3 + beta-Alanine | cytosol | 3.5.1.6 | esu:EUS_26750 or bfd:NCTC4823_03354 or eha:Ethha_2331 | -
5,6-Dihydrothymine amidohydrolase | Dihydrothymine + H2O <=> 3-Ureidoisobutyrate + H+ | cytosol | 3.5.2.2 | esr:ES1_26130 or eac:EAL2_c19180 or cbol:CGC65_20565 | -
3-Ureidoisobutyrate amidohydrolase | H2O + 2 H+ + 3-Ureidoisobutyrate => L-3-Amino-isobutyrate + CO2 + NH3 | cytosol | 3.5.1.6 | esu:EUS_26750 or bfd:NCTC4823_03354 or eha:Ethha_2331 | -
Cytidine-5'-Monophosphate Phosphohydrolase | CMP + H2O => Cytidine + Phosphate | cytosol | 3.1.3.5, 3.1.3.91 | emt:CPZ25_014430 or gpa:GPA_27650 or bih:BIP78_1623 or cmiu:B1H56_14160 or mdv:C5Q96_06450 or blab:EYS05_04420 or amij:EQM06_12105 | -
Cytidylate Kinase | ATP + CMP + H+ <=> ADP + CDP | cytosol | 2.7.4.14, 2.7.4.25 | anr:Ana3638_08375 or amic:Ami3637_13780 or bpb:bpr_I1473 or coo:CCU_26590 or ehl:EHLA_1114 or bhan:CGC63_12345 | -
Dutp Pyrophosphatase | H2O + dUTP => PPi + 2 H+ + dUMP | cytosol | 3.6.1.19, 3.6.1.23 | ntr:B0W44_04475 or mdv:C5Q96_02840 or pbq:C3V37_07720 or amij:EQM06_01355 | -
ATP:pseudouridine 5'-phosphotransferase | Pseudouridine + ATP <=> Pseudouridine 5'-phosphate + ADP + H+ | cytosol | 2.7.1.83 | amij:EQM06_01750 | -
dCTP nucleotidohydrolase | dCTP + H2O => PPi + 2 H+ + dCMP | cytosol | 3.6.1.12, 3.6.1.65, 3.6.1.9 | mfol:DXT68_01060 | -
3-Hydroxypropionate:Nadp+ Oxidoreductase | Hydracrylic acid + NADP <=> NADPH + H+ + 3-Oxopropanoate | cytosol | 1.1.1.-, 1.1.1.298 | mms:mma_2462 or klw:DA718_13605 | -
Uridine triphosphate pyrophosphohydrolase | H2O + UTP => PPi + 2 H+ + UMP | cytosol | 3.6.1.19, 3.6.1.8 | arf:AR1Y2_0359 | -
Udpglucose Pyrophosphohydrolase | H2O + UDP-glucose => 2 H+ + Glucose-1-phosphate + UMP | cytosol | 3.6.1.45, 3.6.1.8, 3.6.1.9 | arf:AR1Y2_0359 | -
Cytosine aminohydrolase | H2O + H+ + Cytosine => NH3 + Uracil | cytosol | 3.5.4.1 | loki:Lokiarch_40350 | -
ODCase | H+ + Orotidylic acid => CO2 + UMP | cytosol | 4.1.1.23 | afd:Alfi_2312 | -

Genes: amic:Ami3637_11785, nfn:NFRAN_0026, amic:Ami3637_11910, haxi:HAALTHF_04080n, amic:Ami3637_11905, esr:ES1_26130, eac:EAL2_c19180, cbol:CGC65_20565, emt:CPZ25_014430, gpa:GPA_27650, bih:BIP78_1623, cmiu:B1H56_14160, mdv:C5Q96_06450, blab:EYS05_04420, amij:EQM06_12105, anr:Ana3638_08375, amic:Ami3637_13780, bpb:bpr_I1473, coo:CCU_26590, ehl:EHLA_1114, bhan:CGC63_12345, amic:Ami3637_13310, ial:IALB_0134, amij:EQM06_01745, req:REQ_25220, cpe:CPE0783, emt:CPZ25_013410, cdf:CD630_21170, bprs:CK3_07190, cbol:CGC65_00215, byl:A4V09_10330, chy:CHY_0560, myv:G155_13275, ntr:B0W44_04475, mdv:C5Q96_02840, pbq:C3V37_07720, amij:EQM06_01355, mpy:Mpsy_1827, acou:A5CBH24_14940, cpro:CPRO_23610, esu:EUS_26750, bfd:NCTC4823_03354, eha:Ethha_2331, abut:Ami103574_12830, ash:AL1_30910, ssm:Spirs_1673, acn:ACIS_00399, gym:GYMC10_1843, mer:MMINT_04250, sox:TM7x_00225, hdh:G5B40_05200, cpro:CPRO_21520, acac:EYQ97_00720, cpro:CPRO_21510, tfr:BR63_13685, lbw:C3V36_02250, lbw:C3V36_02255, amij:EQM06_10080, amij:EQM06_01750, amij:EQM06_01145, amic:Ami3637_14145, amij:EQM06_06780, ols:Olsu_1422, tprf:A3L09_00400, cpro:CPRO_23590, mfol:DXT68_01060, mms:mma_2462, klw:DA718_13605, amij:EQM06_08050, arf:AR1Y2_0359, amic:Ami3637_00580, loki:Lokiarch_40350, amic:Ami3637_08580, afd:Alfi_2312

Subsystem: Pyrimidine metabolism